A KEGG organism pathway
Organism: Patella vulgata (common limpet) (Eukaryotes > Animals > other Protostomes > Mollusks)
Projected from a reference pathway through KEGG orthologs, so not all of it need apply to this organism.
Only part of this genome's gene assignments is listed here.

Reactions
1-Methylxanthine => 1-Methyluric acid. 1-Methylxanthine + H2O + Oxygen <=> 1-Methyluric acid + Hydrogen peroxide (R07942, EC 1.17.3.2). Catalysed by xanthine dehydrogenase/oxidase: 126812430, 126824506, 126825658.
1,7-Dimethylxanthine => 1,7-Dimethyluric acid. 1,7-Dimethylxanthine + Oxygen + H2O <=> 1,7-Dimethyluric acid + Hydrogen peroxide (R07977, EC 1.17.3.2). Catalysed by xanthine dehydrogenase/oxidase: 126812430, 126824506, 126825658.
Theobromine => 3,7-Dimethyluric acid. Theobromine + H2O + Oxygen <=> 3,7-Dimethyluric acid + Hydrogen peroxide (R07978, EC 1.17.3.2). Catalysed by xanthine dehydrogenase/oxidase: 126812430, 126824506, 126825658.
7-Methylxanthine => 7-Methyluric acid. 7-Methylxanthine + Oxygen + H2O <=> 7-Methyluric acid + Hydrogen peroxide (R07979, EC 1.17.3.2). Catalysed by xanthine dehydrogenase/oxidase: 126812430, 126824506, 126825658.

Name of this pathway: Caffeine metabolism - Patella vulgata (common limpet)
KEGG pathway pvul00232
Class: Metabolism > Biosynthesis of other secondary metabolites
